Organism: Candidatus Aenigmarchaeota archaeon, genome GCA_016432325.1 (Other_Archaea); 1 of 3 orthologous groups of one pathway present.

- ThrC, Threonine synthase (COG0498; EC 4.2.3.1): HYS81_05170 (QQG39727.1, 372 aa)
  O-phospho-L-homoserine + H2O = L-threonine + phosphate
Not found in this genome: ThrB (COG0083), SrkA (COG2334)

Pathway or system: Threonine biosynthesis.
